EMBL GEMs Brevibacillus panacihumi W25: Fatty acid activation
Organism: Brevibacillus panacihumi W25
3 reactions and 5 genes.
The model file names no subsystems; reactions are grouped by the subsystem or pathway that their identifiers have in BiGG, VMH, KEGG or MetaCyc, so a group may be only a fragment of its pathway.

1. Fatty acid  CoA ligase  hexadecanoate (FACOAL160), EC 6.2.1.3
   ATP + CoA + Hexadecanoate (n-C16:0) -> AMP + Palmitoyl-CoA (n-C16:0CoA) + Diphosphate  (cytosol)
   Genes: WP_023554205.1 or WP_023554362.1 or WP_023555111.1 or WP_023556032.1 or WP_023557368.1

2. Fatty acid  CoA ligase  hexadecenoate (FACOAL161)
   ATP + CoA + Hexadecenoate (n-C16:1) -> AMP + Hexadecenoyl-CoA (n-C16:1CoA) + Diphosphate  (cytosol)
   Genes: WP_023554205.1 or WP_023554362.1 or WP_023555111.1 or WP_023556032.1

3. Fatty acid  CoA ligase  octadecenoate (FACOAL181)
   ATP + CoA + Octadecenoate (n-C18:1) -> AMP + Octadecenoyl-CoA (n-C18:1CoA) + Diphosphate  (cytosol)
   Genes: WP_023554205.1 or WP_023554362.1 or WP_023555111.1 or WP_023556032.1